nitric oxide biosynthesis II (mammals)

Organism: Mimulus guttatus
Source: MguttatusCyc enzyme list, placed on PMN pathways by enzyme name (computationally predicted pathway/genome database)

Reaction steps:
1. 2 L-arginine + 3 NADPH + H+ + 4 dioxygen => 2 L-citrulline + 2 nitric oxide + 3 NADP+ + 4 H2O (EC 1.14.13.39; NITRIC-OXIDE-SYNTHASE-RXN)
   enzyme: nitric oxide synthase, encoded by Migut.D02537, Migut.B01406, Migut.N00611, Migut.F00481
   follows step 3
2. L-aspartate + L-citrulline + ATP => H+ + L-arginino-succinate + diphosphate + AMP (EC 6.3.4.5; ARGSUCCINSYN-RXN)
   enzyme: argininosuccinate synthase, encoded by Migut.N00934, Migut.D00060
3. L-arginino-succinate => L-arginine + fumarate (EC 4.3.2.1; ARGSUCCINLYA-RXN)
   enzyme: argininosuccinate lyase, encoded by Migut.N01596

Genes (7): Migut.D02537, Migut.B01406, Migut.N00611, Migut.F00481, Migut.N00934, Migut.D00060, Migut.N01596

Identifier: PWY-4983
Synonyms: L-citrulline-NO cycle; L-citrulline-nitric oxide cycle
Pathway class: L-arginine Degradation; Nitric Oxide Biosynthesis; L-arginine Biosynthesis
Evidence in the reference record: computational

Summary (from the reference record of this pathway):
General background: The metabolism of L-arginine comprises various pathways that overlap and interconnect with each other such as the arginine biosynthesis II (acetyl cycle), urea cycle and the citrulline-nitric oxide cycle (this pathway). Nitric oxide (NO), the main product of this cycle, has been established for some time as a unique type of biological messenger in animal cells [PMID 17513437]. Moreover, also plants have been shown to produce NO in a variety of biochemical and chemical processes. NO has been reported to play an important role in signal transduction pathways and is included in such vital physiological responses as modulation of hormonal, wounding and defense responses, and regulation of cell death [PMID 11286923] [PMID 15231269]. About the pathway: The biosynthesis of NO in both plants and animals is primarily catalyzed by nitric oxide synthase (NOS). The debate whether or not NOS exists and operates in plants is ongoing. However, a nitric oxide synthase (AtNOS1) producing NO while converting L-arginine to citrulline has been identified and partially characterized in Arabidopsis thaliana [PMID 14526079]. Nevertheless, the controversies about the enzyme [PMID 17030145] demands further investigation to shed light on biosynthesis and regulation of NO production in plants. Argininosuccinate synthetase (ASS, EC 6.3.4.5) catalyses the condensation of citrulline and aspartate to form argininosuccinate, the immediate precursor of arginine. This enzyme has not yet been identified in Arabidopsis thaliana but the presence of argininosuccinate in Arabidopsis substantiates the existence of the reaction. The final step, the reversible conversion of argininosuccinate to arginate and fumarate catalyzed by the argininosuccinate lyase has been demonstrated in Arabidopsis; the enzyme was partially purified and characterized from Arabidopsis leaves [PMID 17651442]. This enzyme, together with argininosuccinate synthetase is also constituent of the arginine biosynthesis and the urea cycle indicating the complex regulation of these pathways in plants.
